Pathway: Methane metabolism - Paraburkholderia phenoliruptrix
KEGG pathway bpx00680
Organism: Paraburkholderia phenoliruptrix (Prokaryotes > Bacteria > Betaproteobacteria > Paraburkholderia)
Genes are placed on KEGG's reference pathway by orthology. The organism may not use every step.
Class: Metabolism > Energy metabolism

Methane is metabolized principally by methanotrophs and methanogens in the global carbon cycle. Methanotrophs consume methane as the only source of carbon, while methanogens produce methane as a metabolic byproduct. Methylotrophs, which are microorganisms that can obtain energy for growth by oxidizing one-carbon compounds, such as methanol and methane, are situated between methanotrophs and methanogens. Methanogens can obtain energy for growth by converting a limited number of substrates to methane under anaerobic conditions. Three types of methanogenic pathways are known: CO2 to methane, methanol to methane, and acetate to methane. Methanogens use 2-mercaptoethanesulfonate (CoM; coenzyme M) as the terminal methyl carrier in methanogenesis and have four enzymes for CoM biosynthesis. Coenzyme B-Coenzyme M heterodisulfide reductase (Hdr), requiring for the final reaction steps of methanogenic pathway, is divided into two types: cytoplasmic HdrABC in most methanogens and membrane-bound HdrED in Methanosarcina species. In methanotrophs and methyltrophs methane is oxidized to form formaldehyde, which is at the diverging point for further oxidation to CO2 for energy source and assimilation for biosynthesis. There are three pathways that convert formaldehyde to C2 or C3 compounds: serine pathway, ribulose monophosphate pathway, and xylulose monophosphate pathway. The first two pathways are found in prokaryotes and the third is found in yeast. As a special case of methylotrophs, various amines can be used as carbon sources in trimethylamine metabolism.

[Serine biosynthesis, glycerate-3P => serine (module M00020, complete in this genome)]
(1) 3-Phospho-D-glycerate => 3-Phosphonooxypyruvate. 3-Phospho-D-glycerate + NAD+ <=> 3-Phosphonooxypyruvate + NADH + H+ (R01513, EC 1.1.1.95). Catalysed by D-3-phosphoglycerate dehydrogenase / 2-oxoglutarate reductase: BUPH_03950, BUPH_01007.
(2) 3-Phosphonooxypyruvate => O-Phospho-L-serine. O-Phospho-L-serine + 2-Oxoglutarate <=> 3-Phosphonooxypyruvate + L-Glutamate (R04173, EC 2.6.1.52). Catalysed by phosphoserine aminotransferase: BUPH_03210, BUPH_05021.
(3) O-Phospho-L-serine => L-Serine. O-Phospho-L-serine + H2O <=> L-Serine + Orthophosphate (R00582, EC 3.1.3.3). Catalysed by phosphoserine phosphatase: BUPH_02255.

[Formaldehyde assimilation, serine pathway (module M00346, partly present)]
(1) Glycine => L-Serine. 5,10-Methylenetetrahydrofolate + Glycine + H2O <=> Tetrahydrofolate + L-Serine (R00945, EC 2.1.2.1). Catalysed by glycine hydroxymethyltransferase: BUPH_00029, BUPH_04362.
(2) L-Serine => Hydroxypyruvate. L-Serine + Glyoxylate <=> Hydroxypyruvate + Glycine (R00588, EC 2.6.1.45). Catalysed by alanine-glyoxylate transaminase / serine-glyoxylate transaminase / serine-pyruvate transaminase: BUPH_01368.
(3) Hydroxypyruvate => D-Glycerate. Reaction R01388. No gene is listed for this step.
(4) D-Glycerate => 2-Phospho-D-glycerate. Reaction R08572. No gene is listed for this step.
(5) 2-Phospho-D-glycerate <=> Phosphoenolpyruvate. 2-Phospho-D-glycerate <=> Phosphoenolpyruvate + H2O (R00658, EC 4.2.1.11). Catalysed by enolase 1/2/3: BUPH_02538, BUPH_02848.
(6) Phosphoenolpyruvate => Oxaloacetate. Orthophosphate + Oxaloacetate <=> H2O + Phosphoenolpyruvate + CO2 (R00345, EC 4.1.1.31). Catalysed by phosphoenolpyruvate carboxylase: BUPH_05369.
(7) Oxaloacetate => (S)-Malate. (S)-Malate + NAD+ <=> Oxaloacetate + NADH + H+ (R00342, EC 1.1.1.37). Catalysed by malate dehydrogenase: BUPH_01453.
(8) (S)-Malate => L-Malyl-CoA. Reaction R01256. No gene is listed for this step.
(9) L-Malyl-CoA => Glyoxylate. Reaction R00473. No gene is listed for this step.
(10) Glyoxylate => Glycine. Reaction R00588 (BUPH_01368), as in step 2 of module M00346.

[Formaldehyde assimilation, xylulose monophosphate pathway (module M00344, partly present)]
(1) Formaldehyde => Glycerone. Reaction R01440. No gene is listed for this step.
(2) Glycerone => Glycerone phosphate. Reaction R01011. No gene is listed for this step.
(3) Glycerone phosphate <=> D-Fructose 1,6-bisphosphate. D-Fructose 1,6-bisphosphate <=> Glycerone phosphate + D-Glyceraldehyde 3-phosphate (R01068, EC 4.1.2.13). Catalysed by fructose-bisphosphate aldolase, class I: BUPH_00206; fructose-bisphosphate aldolase, class II: BUPH_00541, BUPH_03450.
(4) D-Fructose 1,6-bisphosphate => D-Fructose 6-phosphate. D-Fructose 1,6-bisphosphate + H2O <=> D-Fructose 6-phosphate + Orthophosphate (R00762, EC 3.1.3.11). Catalysed by fructose-1,6-bisphosphatase I / sedoheptulose-1,7-bisphosphatase: BUPH_00544; fructose-1,6-bisphosphatase I: BUPH_03272.

[Further reactions]
- CO2 => Formylmethanofuran. Formylmethanofuran + 2 Oxidized ferredoxin + H2O <=> Methanofuran + 2 Reduced ferredoxin + CO2 + 2 H+ (R03015, EC 1.2.7.12). Catalysed by formylmethanofuran dehydrogenase subunit A: BUPH_00556; formylmethanofuran dehydrogenase subunit B: BUPH_00555; formylmethanofuran dehydrogenase subunit C: BUPH_00558.
- Formylmethanofuran => 5-Formyl-5,6,7,8-tetrahydromethanopterin. Formylmethanofuran + 5,6,7,8-Tetrahydromethanopterin <=> Methanofuran + 5-Formyl-5,6,7,8-tetrahydromethanopterin (R03390, EC 2.3.1.101). Catalysed by formylmethanofuran--tetrahydromethanopterin N-formyltransferase: BUPH_00557.
- 5-Formyl-5,6,7,8-tetrahydromethanopterin <=> 5,10-Methenyltetrahydromethanopterin. 5,10-Methenyltetrahydromethanopterin + H2O <=> 5-Formyl-5,6,7,8-tetrahydromethanopterin + H+ (R03464, EC 3.5.4.27). Catalysed by methenyltetrahydromethanopterin cyclohydrolase: BUPH_00532.
- Acetate <=> Acetyl phosphate. ATP + Acetate <=> ADP + Acetyl phosphate (R00315, EC 2.7.2.1). Catalysed by acetate kinase: BUPH_00197.
- Acetyl phosphate <=> Acetyl-CoA. Acetyl-CoA + Orthophosphate <=> CoA + Acetyl phosphate (R00230, EC 2.3.1.8). Catalysed by phosphate acetyltransferase: BUPH_00044.
- Acetate <=> Acetyl-CoA. ATP + Acetate + CoA <=> AMP + Diphosphate + Acetyl-CoA (R00235, EC 6.2.1.1). Catalysed by acetyl-CoA synthetase: BUPH_01685, BUPH_00398.
- [5-(Aminomethyl)furan-3-yl]methyl phosphate => [5-(Aminomethyl)furan-3-yl]methyl diphosphate. [5-(Aminomethyl)furan-3-yl]methyl phosphate + ATP <=> [5-(Aminomethyl)furan-3-yl]methyl diphosphate + ADP (R11039, EC 2.7.4.31). Catalysed by 5-(aminomethyl)-3-furanmethanol phosphate kinase: BUPH_00551.
- (2R)-3-Sulfolactate => 3-Sulfopyruvate. (2R)-3-Sulfolactate + NAD+ <=> 3-Sulfopyruvate + NADH + H+ (R07136, EC 1.1.1.37). Catalysed by malate dehydrogenase: BUPH_01453.
- Methanol => Formaldehyde. Methanol + 2 Ferricytochrome cL <=> Formaldehyde + 2 Ferrocytochrome cL + 2 H+ (R01146, EC 1.1.2.10). Catalysed by lanthanide-dependent methanol dehydrogenase: BUPH_00526.
- L-Serine => 5,10-Methylenetetrahydromethanopterin. L-Serine + 5,6,7,8-Tetrahydromethanopterin <=> 5,10-Methylenetetrahydromethanopterin + Glycine + H2O (R09099, EC 2.1.2.1). Catalysed by glycine hydroxymethyltransferase: BUPH_00029, BUPH_04362.
- 5,10-Methylenetetrahydromethanopterin => 5,10-Methenyltetrahydromethanopterin. 5,10-Methylenetetrahydromethanopterin + NADP+ <=> 5,10-Methenyltetrahydromethanopterin + NADPH (R08059, EC 1.5.1.-). Catalysed by methylene-tetrahydromethanopterin dehydrogenase: BUPH_00530.
- 2-Phospho-D-glycerate <=> 3-Phospho-D-glycerate (R01518, EC 5.4.2.11). Catalysed by 2,3-bisphosphoglycerate-dependent phosphoglycerate mutase: BUPH_04155; 2,3-bisphosphoglycerate-dependent phosphoglycerate mutase: BUPH_03519.
- Formate => CO2. Formate + NAD+ <=> H+ + CO2 + NADH (R00519, EC 1.17.1.9). Catalysed by formate dehydrogenase major subunit: BUPH_03225; formate dehydrogenase iron-sulfur subunit: BUPH_03224; formate dehydrogenase subunit delta: BUPH_03226; formate dehydrogenase subunit gamma: BUPH_03223.
- Formylmethanofuran => Formate. Formylmethanofuran + H2O <=> Formate + Methanofuran (R08060, EC 1.2.7.12). Catalysed by formylmethanofuran dehydrogenase subunit A: BUPH_00556; formylmethanofuran dehydrogenase subunit B: BUPH_00555; formylmethanofuran dehydrogenase subunit C: BUPH_00558.
- Pyruvate => Phosphoenolpyruvate. ATP + Pyruvate + H2O <=> AMP + Phosphoenolpyruvate + Orthophosphate (R00199, EC 2.7.9.2). Catalysed by pyruvate, water dikinase: BUPH_02717.
- Formaldehyde => Formate. Formaldehyde + NAD+ + H2O <=> Formate + NADH + H+ (R00604, EC 1.2.1.46). Catalysed by glutathione-independent formaldehyde dehydrogenase: BUPH_00027.
- S-(Hydroxymethyl)glutathione => S-Formylglutathione. S-(Hydroxymethyl)glutathione + NAD+ <=> S-Formylglutathione + NADH + H+ (R06983, EC 1.1.1.284). Catalysed by S-(hydroxymethyl)glutathione dehydrogenase / alcohol dehydrogenase: BUPH_03428.
- S-Formylglutathione => Formate. S-Formylglutathione + H2O <=> Formate + Glutathione (R00527, EC 3.1.2.12). Catalysed by S-formylglutathione hydrolase: BUPH_03427.
- 5,6,7,8-Tetrahydromethanopterin + Formaldehyde => 5,10-Methylenetetrahydromethanopterin. 5,6,7,8-Tetrahydromethanopterin + Formaldehyde <=> 5,10-Methylenetetrahydromethanopterin + H2O (R08058, EC 4.2.1.147). Catalysed by 5,6,7,8-tetrahydromethanopterin hydro-lyase: BUPH_00535, BUPH_01391.

[Other genes on the map]
- BUPH_00519: hypothetical protein [K16256]
- BUPH_00518: von Willebrand factor type A [K16257]
- BUPH_00517: MxaK-like protein [K16258]
- BUPH_00516: von Willebrand factor type A [K16259]

[Compounds on the reference map, across all species]
CO2; Pyruvate; Acetyl-CoA; Acetate; Oxaloacetate; Glycine; Glyoxylate; Formate; L-Serine; Formaldehyde; Phosphoenolpyruvate; L-Tyrosine; D-Fructose 6-phosphate; Tetrahydrofolate; Glycerone phosphate; D-Glyceraldehyde 3-phosphate; Methanol; 5,10-Methylenetetrahydrofolate; (S)-Malate; Hydroxypyruvate; Glycerone; 3-Phospho-D-glycerate; D-Ribulose 5-phosphate; Methylamine; Acetyl phosphate; D-Xylulose 5-phosphate; CO; D-Glycerate; 2-Oxoadipate; D-Fructose 1,6-bisphosphate; Tyramine; Dimethylamine; Trimethylamine; Sulfoacetaldehyde; 2-Phospho-D-glycerate; Methanofuran; Coenzyme F420; Formylmethanofuran; O-Phospho-L-serine; S-Formylglutathione; N-Methyl-L-glutamate; Reduced coenzyme F420; Trimethylamine N-oxide; 5,6,7,8-Tetrahydromethanopterin; 5-Formyl-5,6,7,8-tetrahydromethanopterin; Methane; 3-Phosphonooxypyruvate; Coenzyme M; 2-(Methylthio)ethanesulfonate; 5,10-Methenyltetrahydromethanopterin; L-Malyl-CoA; 5,10-Methylenetetrahydromethanopterin; 5-Methyl-5,6,7,8-tetrahydromethanopterin; Coenzyme B; 5-Amino-6-(1-D-ribitylamino)uracil; Coenzyme M 7-mercaptoheptanoylthreonine-phosphate heterodisulfide; 3-Sulfopyruvate; D-arabino-Hex-3-ulose 6-phosphate; (2R)-O-Phospho-3-sulfolactate; (2R)-3-Sulfolactate; S-(Hydroxymethyl)glutathione; (R)-(Homo)2-citrate; 2-Oxopimelate; 2-Oxosuberate; 7-Oxoheptanoic acid; 7-Mercaptoheptanoic acid; 7-Mercaptoheptanoylthreonine; (-)-threo-Iso(homo)2-citrate; (R)-(Homo)3-citrate; (-)-threo-Iso(homo)3-citrate; 5-Methyl-H4SPT; Tetrahydrosarcinapterin; Coenzyme F420-3; Coenzyme F420-1; Coenzyme F420-0; 7,8-Didemethyl-8-hydroxy-5-deazariboflavin; (2S)-Lactyl-2-diphospho-5'-guanosine; (2S)-2-Phospholactate; cis-(Homo)2-aconitate; cis-(Homo)3-aconitate; gamma-Glutamyltyramine; (5-Formylfuran-3-yl)methyl phosphate; [5-(Aminomethyl)furan-3-yl]methyl phosphate; [5-(Aminomethyl)furan-3-yl]methyl diphosphate; (4-{4-[2-(gamma-L-Glutamylamino)ethyl]phenoxymethyl}furan-2-yl)methanamine; 5-Amino-5-(4-hydroxybenzyl)-6-(D-ribitylimino)-5,6-dihydrouracil; Dehydro coenzyme F420-0; Enolpyruvoyl-2-diphospho-5'-guanosine

[Modules complete in this genome]
- Serine biosynthesis, glycerate-3P => serine (M00020)

[Related pathways]
- Glycolysis / Gluconeogenesis; Pentose phosphate pathway; Glycine, serine and threonine metabolism; Lysine biosynthesis; Glyoxylate and dicarboxylate metabolism; Other carbon fixation pathways; Riboflavin metabolism; Folate biosynthesis; Nitrogen metabolism; Sulfur metabolism
